MapMan bin: Lipid metabolism > phytosterol biosynthesis > phytosterol C4-demethylation complex > 3-beta hydroxysteroid dehydrogenase component CSD
Species: Salvia bowleyana
Database: MapMan bin assignment (PLAZA 5.0)
Identifier: 5.5.2.3
Parent bin: Lipid metabolism > phytosterol biosynthesis > phytosterol C4-demethylation complex

Genes assigned to this bin (3):
- SalBow3G3330
- SalBow4G0515
- SalBow8G3331
